Murein Recycling in Acidovorax konjaci DSM 7481
Subsystem of EMBL GEMs Acidovorax konjaci DSM 7481, a genome-scale metabolic model of Acidovorax konjaci DSM 7481. It holds 29 reactions and 22 genes.
The model file names no subsystems; reactions are grouped by the subsystem or pathway that their identifiers have in BiGG, VMH, KEGG or MetaCyc, so a group may be only a fragment of its pathway.

reaction | equation | compartment | EC | gene rule | PMID
Murein D,D-endopeptidase (murein5px4p) (periplasm) | H2O + Two disacharide linked murein units, pentapeptide crosslinked tetrapeptide (A2pm->D-ala) (middle of chain) → Two linked disacharide pentapeptide and tetrapeptide murein units (uncrosslinked, middle of chain) | periplasm | - | WP_092950896.1 or WP_092953076.1 | -
Murein D,D-endopeptidase (murein4px4px4p) (periplasm) | H2O + Three disacharide linked murein units (tetrapeptide crosslinked tetrapeptide (A2pm->D-ala) & tetrapeptide corsslinked tetrapeptide (A2pm->D-ala)) (middle of chain) → Three disacharide linked murein units (tetrapeptide crosslinked tetrapeptide (A2pm->D-ala), one uncrosslinked tetrapaptide) (middle of chain) | periplasm | - | WP_092950896.1 or WP_092953076.1 | -
Murein lytic transglycosylase (murein4px4p4p) (periplasm) | Three disacharide linked murein units (tetrapeptide crosslinked tetrapeptide (A2pm->D-ala), one uncrosslinked tetrapaptide) (middle of chain) → N-Acetyl-D-glucosamine(anhydrous)N-Acetylmuramyl-tetrapeptide + Two disacharide linked murein units, tetrapeptide corsslinked tetrapeptide (A2pm->D-ala) (middle of chain) | periplasm | - | WP_092949560.1 or WP_092950219.1 or WP_092950321.1 or WP_092952001.1 or WP_092952432.1 or WP_092953263.1 or WP_092955992.1 | -
N-Acetyl-D-glucosamine(anhydrous)N-Acetylmuramyl-tetrapeptide amidase (periplasm) | N-Acetyl-D-glucosamine(anhydrous)N-Acetylmuramyl-tetrapeptide + H2O → L-alanine-D-glutamate-meso-2,6-diaminoheptanedioate-D-alanine + N-Acetyl-D-glucosamine(anhydrous)N-Acetylmuramic acid | periplasm | - | WP_092949552.1 | -
Tetrapeptide (LalaDgluMdapDala) transport via ABC system (periplasm) | ATP [cytosol] + H2O [cytosol] + L-alanine-D-glutamate-meso-2,6-diaminoheptanedioate-D-alanine [periplasm] → L-alanine-D-glutamate-meso-2,6-diaminoheptanedioate-D-alanine [cytosol] + ADP [cytosol] + H+ [cytosol] + Phosphate [cytosol] | several | - | - | -
Tetrapeptide L,D-carboxypeptidase | L-alanine-D-glutamate-meso-2,6-diaminoheptanedioate-D-alanine + H2O → L-alanine-D-glutamate-meso-2,6-diaminoheptanedioate + D-Alanine | cytosol | - | WP_092950936.1 | -
UDP-N-acetylmuramate:L-alanyl-gamma-D-glutamyl-meso-diaminopimelate ligase | L-alanine-D-glutamate-meso-2,6-diaminoheptanedioate + ATP + UDP-N-acetylmuramate → ADP + H+ + Phosphate + UDP-N-acetylmuramoyl-L-alanyl-D-gamma-glutamyl-meso-2,6-diaminopimelate | cytosol | - | WP_092952721.1 | -
UDP-N-acetylmuramate:L-alanyl-gamma-D-glutamyl-meso-diaminopimelate-D-alanine ligase | L-alanine-D-glutamate-meso-2,6-diaminoheptanedioate-D-alanine + ATP + UDP-N-acetylmuramate → ADP + H+ + Phosphate + UDP-N-acetylmuramoyl-L-alanyl-D-gamma-glutamyl-meso-2,6-diaminopimelate-D-alanine | cytosol | - | WP_092952721.1 | -
UDP-N-acetylmuramoyl-L-alanyl-D-gamma-glutamyl-meso-2,6-diaminopimelate-D-alanine L,D-carboxypeptidase | H2O + UDP-N-acetylmuramoyl-L-alanyl-D-gamma-glutamyl-meso-2,6-diaminopimelate-D-alanine → D-Alanine + UDP-N-acetylmuramoyl-L-alanyl-D-gamma-glutamyl-meso-2,6-diaminopimelate | cytosol | - | WP_092950936.1 | -
GlcNAc-anhMurNAc transport in via proton symport (periplasm) | N-Acetyl-D-glucosamine(anhydrous)N-Acetylmuramic acid [periplasm] + H+ [periplasm] → N-Acetyl-D-glucosamine(anhydrous)N-Acetylmuramic acid [cytosol] + H+ [cytosol] | several | - | WP_092951284.1 | -
N-Acetyl-D-glucosamine(anhydrous)N-Acetylmuramyl beta -1,4-N-acetylglucosaminidase | N-Acetyl-D-glucosamine(anhydrous)N-Acetylmuramic acid + H2O → N-Acetyl-D-glucosamine + 1,6-anhydrous-N-Acetylmuramate | cytosol | - | WP_092949052.1 | -
N-acetylglucosamine kinase | N-Acetyl-D-glucosamine + ATP → N-Acetyl-D-glucosamine 6-phosphate + ADP + H+ | cytosol | 2.7.1.59 | - | -
1,6-anhydrous-N-Acetylmuramate kinase | 1,6-anhydrous-N-Acetylmuramate + ATP + H2O → N-acetylmuramate 6-phosphate + ADP + H+ | cytosol | - | WP_092949746.1 | -
GlcNAc-anhMurNAc tetrapeptide transport in via proton symport (periplasm) | N-Acetyl-D-glucosamine(anhydrous)N-Acetylmuramyl-tetrapeptide [periplasm] + H+ [periplasm] → N-Acetyl-D-glucosamine(anhydrous)N-Acetylmuramyl-tetrapeptide [cytosol] + H+ [cytosol] | several | - | WP_092951284.1 | -
N-Acetyl-D-glucosamine(anhydrous)N-Acetylmuramyl-tetrapeptide amidase | N-Acetyl-D-glucosamine(anhydrous)N-Acetylmuramyl-tetrapeptide + H2O → L-alanine-D-glutamate-meso-2,6-diaminoheptanedioate-D-alanine + N-Acetyl-D-glucosamine(anhydrous)N-Acetylmuramic acid | cytosol | - | WP_092952700.1 | -
N-Acetyl-D-glucosamine(anhydrous)N-Acetylmuramyl-tetrapeptide L,D-carboxypeptidase | N-Acetyl-D-glucosamine(anhydrous)N-Acetylmuramyl-tetrapeptide + H2O → D-Alanine + N-Acetyl-D-glucosamine(anhydrous)N-Acetylmuramyl-tripeptide | cytosol | - | WP_092950936.1 | -
N-Acetyl-D-glucosamine(anhydrous)N-Acetylmuramyl-tripeptide amidase | N-Acetyl-D-glucosamine(anhydrous)N-Acetylmuramyl-tripeptide + H2O → L-alanine-D-glutamate-meso-2,6-diaminoheptanedioate + N-Acetyl-D-glucosamine(anhydrous)N-Acetylmuramic acid | cytosol | - | WP_092952700.1 | -
N-Acetyl-D-glucosamine(anhydrous)N-Acetylmuramyl-tripeptide beta -1,4-N-acetylglucosaminidase | N-Acetyl-D-glucosamine(anhydrous)N-Acetylmuramyl-tripeptide + H2O → N-Acetyl-D-glucosamine + 1,6-anhydrous-N-Acetylmuramyl-tripeptide | cytosol | - | WP_092949052.1 | -
Anhydrous-N-Acetylmuramyl-tripeptide amidase | 1,6-anhydrous-N-Acetylmuramyl-tripeptide + H2O → L-alanine-D-glutamate-meso-2,6-diaminoheptanedioate + 1,6-anhydrous-N-Acetylmuramate | cytosol | - | WP_092952700.1 | -
N-Acetyl-D-glucosamine(anhydrous)N-Acetylmuramyl-tetrapeptide beta -1,4-N-acetylglucosaminidase | N-Acetyl-D-glucosamine(anhydrous)N-Acetylmuramyl-tetrapeptide + H2O → N-Acetyl-D-glucosamine + 1,6-anhydrous-N-Acetylmuramyl-tetrapeptide | cytosol | - | WP_092949052.1 | -
Anhydrous-N-Acetylmuramyl-tetrapeptide amidase | 1,6-anhydrous-N-Acetylmuramyl-tetrapeptide + H2O → L-alanine-D-glutamate-meso-2,6-diaminoheptanedioate-D-alanine + 1,6-anhydrous-N-Acetylmuramate | cytosol | - | WP_092952700.1 | -
Anhydrous-N-Acetylmuramyl-tetrapeptide L,D-carboxypeptidase | 1,6-anhydrous-N-Acetylmuramyl-tetrapeptide + H2O → D-Alanine + 1,6-anhydrous-N-Acetylmuramyl-tripeptide | cytosol | - | WP_092950936.1 | -
Murein D,D-endopeptidase (murein4px4p) (periplasm) | H2O + Two disacharide linked murein units, tetrapeptide corsslinked tetrapeptide (A2pm->D-ala) (middle of chain) → Two linked disacharide tetrapeptide murein units (uncrosslinked, middle of chain) | periplasm | - | WP_092950896.1 or WP_092953076.1 | -
Murein lytic transglycosylase (murein4p4p) (periplasm) | Two linked disacharide tetrapeptide murein units (uncrosslinked, middle of chain) → 2 N-Acetyl-D-glucosamine(anhydrous)N-Acetylmuramyl-tetrapeptide | periplasm | - | WP_092949560.1 or WP_092950219.1 or WP_092950321.1 or WP_092952001.1 or WP_092952432.1 or WP_092953263.1 or WP_092955992.1 | -
Murein L,D-endopeptidase (murein3px3p) (periplasm) | H2O + Two disacharide linked murein units, tripeptide crosslinked tripeptide (A2pm->A2pm) (middle of chain) → Two linked disacharide tripeptide murein units (uncrosslinked, middle of chain) | periplasm | - | WP_092949444.1 or WP_092949970.1 or WP_092950102.1 or WP_092950118.1 or WP_092950131.1 or WP_092953394.1 | -
Murein lytic transglycosylase (murein3p3p) (periplasm) | Two linked disacharide tripeptide murein units (uncrosslinked, middle of chain) → 2 N-Acetyl-D-glucosamine(anhydrous)N-Acetylmuramyl-tripeptide | periplasm | - | WP_092949560.1 or WP_092950219.1 or WP_092950321.1 or WP_092952001.1 or WP_092952432.1 or WP_092953263.1 or WP_092955992.1 | -
GlcNAc-anhMurNAc tripeptide transport in via proton symport (periplasm) | N-Acetyl-D-glucosamine(anhydrous)N-Acetylmuramyl-tripeptide [periplasm] + H+ [periplasm] → N-Acetyl-D-glucosamine(anhydrous)N-Acetylmuramyl-tripeptide [cytosol] + H+ [cytosol] | several | - | WP_092951284.1 | -
Murein L,D-endopeptidase (murein5px3p) (periplasm) | H2O + Two disacharide linked murein units, pentapeptide corsslinked tripeptide (A2pm->A2pm) (middle of chain) → Two linked disacharide pentapeptide and tripeptide murein units (uncrosslinked, middle of chain) | periplasm | - | WP_092949444.1 or WP_092949970.1 or WP_092950102.1 or WP_092950118.1 or WP_092950131.1 or WP_092953394.1 | -
Murein lytic transglycosylase (murein4p3p) (periplasm) | Two linked disacharide tetrapeptide and tripeptide murein units (uncrosslinked, middle of chain) → N-Acetyl-D-glucosamine(anhydrous)N-Acetylmuramyl-tripeptide + N-Acetyl-D-glucosamine(anhydrous)N-Acetylmuramyl-tetrapeptide | periplasm | - | WP_092949560.1 or WP_092950219.1 or WP_092950321.1 or WP_092952001.1 or WP_092952432.1 or WP_092953263.1 or WP_092955992.1 | -

Genes: WP_092950936.1, WP_092952700.1, WP_092949052.1, WP_092951284.1, WP_092949552.1, WP_092949746.1, WP_092950896.1, WP_092953076.1, WP_092949444.1, WP_092949970.1, WP_092950102.1, WP_092950118.1, WP_092950131.1, WP_092953394.1, WP_092949560.1, WP_092950219.1, WP_092950321.1, WP_092952001.1, WP_092952432.1, WP_092953263.1, WP_092955992.1, WP_092952721.1